A KEGG organism pathway
Organism: Aquimarina sp. BL5 (Prokaryotes > Bacteria > Bacteroidota > Aquimarina)
Projected from a reference pathway through KEGG orthologs, so not all of it need apply to this organism.

## Reaction sequence 1
(1) Pimeloyl-[acyl-carrier protein] => 8-Amino-7-oxononanoate. Pimeloyl-[acyl-carrier protein] + L-Alanine <=> 8-Amino-7-oxononanoate + Acyl-carrier protein + CO2 (R10124, EC 2.3.1.47). Catalysed by 8-amino-7-oxononanoate synthase: D1818_15830.
(2) New starting compound: Pimeloyl-CoA => 8-Amino-7-oxononanoate. Pimeloyl-CoA + L-Alanine <=> 8-Amino-7-oxononanoate + CoA + CO2 (R03210, EC 2.3.1.47). Catalysed by 8-amino-7-oxononanoate synthase: D1818_15830.
(3) 8-Amino-7-oxononanoate => 7,8-Diaminononanoate. S-Adenosyl-L-methionine + 8-Amino-7-oxononanoate <=> S-Adenosyl-4-methylthio-2-oxobutanoate + 7,8-Diaminononanoate (R03231, EC 2.6.1.62). Catalysed by adenosylmethionine---8-amino-7-oxononanoate aminotransferase: bioA (D1818_15840).
(4) 7,8-Diaminononanoate => Dethiobiotin. ATP + 7,8-Diaminononanoate + CO2 <=> ADP + Orthophosphate + Dethiobiotin (R03182, EC 6.3.3.3). Catalysed by dethiobiotin synthetase: bioD (D1818_15835).
(5) Dethiobiotin => Biotin. Dethiobiotin + Sulfur donor + 2 S-Adenosyl-L-methionine + 2 e- + 2 H+ <=> Biotin + 2 L-Methionine + 2 5'-Deoxyadenosine (R01078, EC 2.8.1.6). Catalysed by biotin synthase: bioB (D1818_15860).

## Reaction sequence 2 (genes listed for only part of it)
(1) Malonyl-[acyl-carrier protein] => Malonyl-[acp] methyl ester. Reaction R09543. No gene is listed for this step.
(2) Malonyl-[acp] methyl ester => 3-Ketoglutaryl-[acp] methyl ester. Malonyl-[acp] methyl ester + Malonyl-[acyl-carrier protein] <=> 3-Ketoglutaryl-[acp] methyl ester + CO2 + Acyl-carrier protein (R10115, EC 2.3.1.179, 2.3.1.41). Catalysed by 3-oxoacyl-[acyl-carrier-protein] synthase I: D1818_24750, D1818_24805; 3-oxoacyl-[acyl-carrier-protein] synthase II: fabF (D1818_14910), D1818_24820.
(3) 3-Ketoglutaryl-[acp] methyl ester => 3-Hydroxyglutaryl-[acp] methyl ester. 3-Ketoglutaryl-[acp] methyl ester + NADPH + H+ <=> 3-Hydroxyglutaryl-[acp] methyl ester + NADP+ (R10116, EC 1.1.1.100). Catalysed by 3-oxoacyl-[acyl-carrier protein] reductase: D1818_00415, fabG (D1818_00530), fabG (D1818_24745).
(4) 3-Hydroxyglutaryl-[acp] methyl ester => Enoylglutaryl-[acp] methyl ester. 3-Hydroxyglutaryl-[acp] methyl ester <=> Enoylglutaryl-[acp] methyl ester + H2O (R10117, EC 4.2.1.59). Catalysed by 3-hydroxyacyl-[acyl-carrier-protein] dehydratase: D1818_02025, D1818_24845.
(5) Enoylglutaryl-[acp] methyl ester => Glutaryl-[acp] methyl ester. Enoylglutaryl-[acp] methyl ester + NADPH + H+ <=> Glutaryl-[acp] methyl ester + NADP+ (R10118, EC 1.3.1.10). Catalysed by enoyl-[acyl-carrier protein] reductase I: D1818_04435.
(6) Glutaryl-[acp] methyl ester => 3-Ketopimeloyl-[acp] methyl ester. Glutaryl-[acp] methyl ester + Malonyl-[acyl-carrier protein] <=> 3-Ketopimeloyl-[acp] methyl ester + CO2 + Acyl-carrier protein (R10119, EC 2.3.1.179, 2.3.1.41). Catalysed by 3-oxoacyl-[acyl-carrier-protein] synthase I: D1818_24750, D1818_24805; 3-oxoacyl-[acyl-carrier-protein] synthase II: fabF, D1818_24820.
(7) 3-Ketopimeloyl-[acp] methyl ester => 3-Hydroxypimeloyl-[acp] methyl ester. 3-Ketopimeloyl-[acp] methyl ester + NADPH + H+ <=> 3-Hydroxypimeloyl-[acp] methyl ester + NADP+ (R10120, EC 1.1.1.100). Catalysed by 3-oxoacyl-[acyl-carrier protein] reductase: D1818_00415, fabG.
(8) 3-Hydroxypimeloyl-[acp] methyl ester => Enoylpimeloyl-[acp] methyl ester. 3-Hydroxypimeloyl-[acp] methyl ester <=> Enoylpimeloyl-[acp] methyl ester + H2O (R10121, EC 4.2.1.59). Catalysed by 3-hydroxyacyl-[acyl-carrier-protein] dehydratase: D1818_02025, D1818_24845.
(9) Enoylpimeloyl-[acp] methyl ester => Pimeloyl-[acyl-carrier protein] methyl ester. Enoylpimeloyl-[acp] methyl ester + NADPH + H+ <=> Pimeloyl-[acyl-carrier protein] methyl ester + NADP+ (R10122, EC 1.3.1.10). Catalysed by enoyl-[acyl-carrier protein] reductase I: D1818_04435.
(10) Pimeloyl-[acyl-carrier protein] methyl ester => Pimeloyl-[acyl-carrier protein]. Reaction R09725. No gene is listed for this step.

## Further reactions
  8-Amino-7-(carboxyamino)nonanoate => Dethiobiotin. 8-Amino-7-(carboxyamino)nonanoate + ATP <=> Dethiobiotin + ADP + Orthophosphate (R12934, EC 6.3.3.3). Catalysed by dethiobiotin synthetase: bioD.
  Biotin => Biotinyl-5'-AMP. ATP + Biotin <=> Diphosphate + Biotinyl-5'-AMP (R01074, EC 6.3.4.15). Catalysed by BirA family transcriptional regulator, biotin operon repressor / biotin---[acetyl-CoA-carboxylase] ligase: D1818_20760.
  Biotinyl-5'-AMP => Holo-[carboxylase]. Biotinyl-5'-AMP + Apo-[carboxylase] <=> AMP + Holo-[carboxylase] (R05145, EC 6.3.4.15). Catalysed by BirA family transcriptional regulator, biotin operon repressor / biotin---[acetyl-CoA-carboxylase] ligase: D1818_20760.

This pathway is Biotin metabolism - Aquimarina sp. BL5.
KEGG pathway aqb00780
Class: Metabolism > Metabolism of cofactors and vitamins

Biotin (vitamin H or vitamin B7) is the essential cofactor of biotin-dependent carboxylases, such as pyruvate carboxylase and acetyl-CoA carboxylase. Mammals cannot synthesize biotin, while in bacteria, fungi, and plants it is synthesized from pimelate thioester through different pathways. In E. coli and many organisms, pimelate thioester is derived from malonyl-ACP. The pathway starts with the methylation to malonyl-ACP methyl ester, followed by the fatty acid chain elongation cycle to form pimeloyl-ACP methyl ester, which is then demethylated to form pimeloyl-ACP. Pimeloyl-ACP is converted to biotin through the final four steps in the biotin bicyclic ring assembly, which are conserved among biotin-producing organisms. In B. subtilis, biotin is derived from pimeloyl-ACP formed by oxidative cleavage of long-chain acyl-ACPs. Some bacteria synthesize biotin from pimeloyl-CoA derived from pimelate. Biotin is covalently attached to biotin-dependent carboxylase by biotin protein ligase, also known as holocarboxylase synthase in mammals, to form an active holocarboxylase. After degradation of the biotinylated carboxylase into biocytin, it is further degraded by biotinidase to release free biotin, which is recycled in holocarboxylase synthesis. Biotin is catabolized by beta-oxidation of the valeric acid side chain or oxidation of sulfur in the heterocyclic ring.

## Modules complete in this genome
  Biotin biosynthesis, pimeloyl-ACP/CoA => biotin (M00123)
